# DNA damage response > nonhomologous end-joining (NHEJ) repair > Ku70-Ku80 helicase complex

Organism: Musa acuminata
Source: MapMan bin assignment (PLAZA 5.0)

DNA damage response > nonhomologous end-joining (NHEJ) repair > Ku70-Ku80 helicase complex > component KU70 (1):
Ma04_g18340

DNA damage response > nonhomologous end-joining (NHEJ) repair > Ku70-Ku80 helicase complex > component KU80 (1):
Ma01_g09970

Identifier: 14.4.1
Parent bin: DNA damage response > nonhomologous end-joining (NHEJ) repair
Child terms with annotated genes: DNA damage response > nonhomologous end-joining (NHEJ) repair > Ku70-Ku80 helicase complex > component KU70 (1); DNA damage response > nonhomologous end-joining (NHEJ) repair > Ku70-Ku80 helicase complex > component KU80 (1)
